FMN biosynthesis in Corynebacterium cystitidis DSM 20524

Class: Cofactor biosynthesis. Proteins placed by automatic annotation (unreviewed entries).

Sub-pathway: FMN from riboflavin (ATP route)
Step 1 of 1: riboflavin kinase (EC 2.7.1.26); FAD synthase (EC 2.7.7.2). Genes: SAMN05661109_00198 (A0A1H9P305)
  riboflavin + ATP = FMN + ADP + H(+) [RHEA:14357]
  FMN + ATP + H(+) = FAD + diphosphate [RHEA:17237]
